Pathway: Biosynthesis of unsaturated fatty acids - Zonotrichia leucophrys gambelii (white-crowned sparrow)
KEGG pathway zle01040
Organism: Zonotrichia leucophrys gambelii (white-crowned sparrow) (Eukaryotes > Animals > Birds > Passeriformes)
The steps and any description are KEGG's general ones. This genome's genes are matched to them by orthology.
Only part of this genome's gene assignments is listed here.
Class: Metabolism > Lipid metabolism

## beta-Oxidation, peroxisome, VLCFA (module M00861, complete in this genome)
Step 1: (6Z,9Z,12Z,15Z,18Z,21Z)-Tetracosahexaenoyl-CoA => (2E,6Z,9Z,12Z,15Z,18Z,21Z)-Tetracosaheptaenoyl-CoA. (6Z,9Z,12Z,15Z,18Z,21Z)-Tetracosahexaenoyl-CoA + Oxygen <=> (2E,6Z,9Z,12Z,15Z,18Z,21Z)-Tetracosaheptaenoyl-CoA + Hydrogen peroxide (R07934, EC 1.3.3.6). Catalysed by acyl-CoA oxidase: ACOX3 (135446437), ACOX1 (135455291).
Step 2: (2E,6Z,9Z,12Z,15Z,18Z,21Z)-Tetracosaheptaenoyl-CoA => (3R,6Z,9Z,12Z,15Z,18Z,21Z)-3-Hydroxytetracosahexaenoyl-CoA. (3R,6Z,9Z,12Z,15Z,18Z,21Z)-3-Hydroxytetracosahexaenoyl-CoA <=> (2E,6Z,9Z,12Z,15Z,18Z,21Z)-Tetracosaheptaenoyl-CoA + H2O (R07935, EC 4.2.1.119). Catalysed by (3R)-3-hydroxyacyl-CoA dehydrogenase / 3a,7a,12a-trihydroxy-5b-cholest-24-enoyl-CoA hydratase / enoyl-CoA hydratase 2: HSD17B4 (135459372).
Step 3: (3R,6Z,9Z,12Z,15Z,18Z,21Z)-3-Hydroxytetracosahexaenoyl-CoA => (6Z,9Z,12Z,15Z,18Z,21Z)-3-Oxotetracosahexaenoyl-CoA. (3R,6Z,9Z,12Z,15Z,18Z,21Z)-3-Hydroxytetracosahexaenoyl-CoA + NAD+ <=> (6Z,9Z,12Z,15Z,18Z,21Z)-3-Oxotetracosahexaenoyl-CoA + NADH + H+ (R07936, EC 1.1.1.-). Catalysed by (3R)-3-hydroxyacyl-CoA dehydrogenase / 3a,7a,12a-trihydroxy-5b-cholest-24-enoyl-CoA hydratase / enoyl-CoA hydratase 2: HSD17B4.
Step 4: (6Z,9Z,12Z,15Z,18Z,21Z)-3-Oxotetracosahexaenoyl-CoA => (4Z,7Z,10Z,13Z,16Z,19Z)-Docosahexaenoyl-CoA. (4Z,7Z,10Z,13Z,16Z,19Z)-Docosahexaenoyl-CoA + Acetyl-CoA <=> CoA + (6Z,9Z,12Z,15Z,18Z,21Z)-3-Oxotetracosahexaenoyl-CoA (R07937, EC 2.3.1.16, 2.3.1.176). Catalysed by acetyl-CoA acyltransferase 1: ACAA1 (135443549); sterol carrier protein 2: SCP2 (135451084).
Step 5: New starting compound: (6Z,9Z,12Z,15Z,18Z)-Tetracosapentaenoyl-CoA => (2E,6Z,9Z,12Z,15Z,18Z)-Tetracosahexaenoyl-CoA. (6Z,9Z,12Z,15Z,18Z)-Tetracosapentaenoyl-CoA + Oxygen <=> (2E,6Z,9Z,12Z,15Z,18Z)-Tetracosahexaenoyl-CoA + Hydrogen peroxide (R07950, EC 1.3.3.6). Catalysed by acyl-CoA oxidase: ACOX3, ACOX1.
Step 6: (2E,6Z,9Z,12Z,15Z,18Z)-Tetracosahexaenoyl-CoA => (3R,6Z,9Z,12Z,15Z,18Z)-3-Hydroxytetracosapentaenoyl-CoA. (3R,6Z,9Z,12Z,15Z,18Z)-3-Hydroxytetracosapentaenoyl-CoA <=> (2E,6Z,9Z,12Z,15Z,18Z)-Tetracosahexaenoyl-CoA + H2O (R07951, EC 4.2.1.119). Catalysed by (3R)-3-hydroxyacyl-CoA dehydrogenase / 3a,7a,12a-trihydroxy-5b-cholest-24-enoyl-CoA hydratase / enoyl-CoA hydratase 2: HSD17B4.
Step 7: (3R,6Z,9Z,12Z,15Z,18Z)-3-Hydroxytetracosapentaenoyl-CoA => (6Z,9Z,12Z,15Z,18Z)-3-Oxotetracosapentaenoyl-CoA. (3R,6Z,9Z,12Z,15Z,18Z)-3-Hydroxytetracosapentaenoyl-CoA + NAD+ <=> (6Z,9Z,12Z,15Z,18Z)-3-Oxotetracosapentaenoyl-CoA + NADH + H+ (R07952, EC 1.1.1.-). Catalysed by (3R)-3-hydroxyacyl-CoA dehydrogenase / 3a,7a,12a-trihydroxy-5b-cholest-24-enoyl-CoA hydratase / enoyl-CoA hydratase 2: HSD17B4.
Step 8: (6Z,9Z,12Z,15Z,18Z)-3-Oxotetracosapentaenoyl-CoA => (4Z,7Z,10Z,13Z,16Z)-Docosapentaenoyl-CoA. (4Z,7Z,10Z,13Z,16Z)-Docosapentaenoyl-CoA + Acetyl-CoA <=> CoA + (6Z,9Z,12Z,15Z,18Z)-3-Oxotetracosapentaenoyl-CoA (R07953, EC 2.3.1.16, 2.3.1.176). Catalysed by acetyl-CoA acyltransferase 1: ACAA1; sterol carrier protein 2: SCP2.

## Further reactions
* (4Z,7Z,10Z,13Z,16Z,19Z)-Docosahexaenoyl-CoA => (4Z,7Z,10Z,13Z,16Z,19Z)-Docosahexaenoic acid. (4Z,7Z,10Z,13Z,16Z,19Z)-Docosahexaenoyl-CoA + H2O <=> CoA + (4Z,7Z,10Z,13Z,16Z,19Z)-Docosahexaenoic acid (R08180, EC 3.1.2.2). Catalysed by acyl-coenzyme A thioesterase 1/2/4: 135448265.
* Palmitoyl-CoA => Hexadecanoic acid. Palmitoyl-CoA + H2O <=> CoA + Hexadecanoic acid (R01274, EC 3.1.2.2). Catalysed by acyl-coenzyme A thioesterase 1/2/4: 135448265; acyl-coenzyme A thioesterase 7: ACOT7 (135456660).
* Palmitoyl-CoA => 3-Oxostearoyl-CoA + CO2 + CoA. Malonyl-CoA + Palmitoyl-CoA <=> 3-Oxostearoyl-CoA + CoA + CO2 (R07758, EC 2.3.1.199). Catalysed by elongation of very long chain fatty acids protein 6: ELOVL6 (135446737), ELOVL3 (135449584).
* 3-Oxostearoyl-CoA + NADPH + H+ => NADP+ + 3-Hydroxyoctadecanoyl-CoA. 3-Oxostearoyl-CoA + NADPH + H+ <=> 3-Hydroxyoctadecanoyl-CoA + NADP+ (R07759, EC 1.1.1.330). Catalysed by 17beta-estradiol 17-dehydrogenase / very-long-chain 3-oxoacyl-CoA reductase: HSD17B12 (135448412).
* 3-Hydroxyoctadecanoyl-CoA => (2E)-Octadecenoyl-CoA. 3-Hydroxyoctadecanoyl-CoA <=> (2E)-Octadecenoyl-CoA + H2O (R07760, EC 4.2.1.134). Catalysed by very-long-chain (3R)-3-hydroxyacyl-CoA dehydratase: HACD1 (135443687), HACD2 (135450701), HACD3 (135452309), HACD4 (135459670).
* Stearoyl-CoA => Oleoyl-CoA. Stearoyl-CoA + 2 Ferrocytochrome b5 + Oxygen + 2 H+ <=> Oleoyl-CoA + 2 Ferricytochrome b5 + 2 H2O (R02222, EC 1.14.19.1). Catalysed by stearoyl-CoA desaturase (Delta-9 desaturase): SCD5 (135446807), SCD (135449474).
* Oleoyl-CoA => (9Z)-Octadecenoic acid. Oleoyl-CoA + H2O <=> CoA + (9Z)-Octadecenoic acid (R08176, EC 3.1.2.2). Catalysed by acyl-coenzyme A thioesterase 1/2/4: 135448265; acyl-coenzyme A thioesterase 7: ACOT7.
* Linoleoyl-CoA => gamma-Linolenoyl-CoA. Linoleoyl-CoA + 2 Ferrocytochrome b5 + Oxygen + 2 H+ <=> gamma-Linolenoyl-CoA + 2 Ferricytochrome b5 + 2 H2O (R03814, EC 1.14.19.3). Catalysed by acyl-CoA 6-desaturase (Delta-6 desaturase): 135449015.
* gamma-Linolenoyl-CoA => (6Z,9Z,12Z)-Octadecatrienoic acid. gamma-Linolenoyl-CoA + H2O <=> CoA + (6Z,9Z,12Z)-Octadecatrienoic acid (R08181, EC 3.1.2.2). Catalysed by acyl-coenzyme A thioesterase 1/2/4: 135448265; acyl-coenzyme A thioesterase 7: ACOT7.
* Linoleoyl-CoA => Linoleate. Linoleoyl-CoA + H2O <=> CoA + Linoleate (R08177, EC 3.1.2.2). Catalysed by acyl-coenzyme A thioesterase 1/2/4: 135448265; acyl-coenzyme A thioesterase 7: ACOT7.
* (9Z,12Z,15Z)-Octadecatrienoyl-CoA => (6Z,9Z,12Z,15Z)-Octadecatetraenoyl-CoA. (9Z,12Z,15Z)-Octadecatrienoyl-CoA + 2 Ferrocytochrome b5 + Oxygen + 2 H+ <=> (6Z,9Z,12Z,15Z)-Octadecatetraenoyl-CoA + 2 Ferricytochrome b5 + 2 H2O (R07933, EC 1.14.19.3). Catalysed by acyl-CoA 6-desaturase (Delta-6 desaturase): 135449015.
* (9Z,12Z,15Z)-Octadecatrienoyl-CoA => (9Z,12Z,15Z)-Octadecatrienoic acid. (9Z,12Z,15Z)-Octadecatrienoyl-CoA + H2O <=> CoA + (9Z,12Z,15Z)-Octadecatrienoic acid (R08178, EC 3.1.2.2). Catalysed by acyl-coenzyme A thioesterase 1/2/4: 135448265; acyl-coenzyme A thioesterase 7: ACOT7.
* Oleoyl-CoA => (6Z,9Z)-Octadecadienoyl-CoA. Oleoyl-CoA + 2 Ferrocytochrome b5 + Oxygen + 2 H+ <=> (6Z,9Z)-Octadecadienoyl-CoA + 2 Ferricytochrome b5 + 2 H2O (R12167, EC 1.14.19.3). Catalysed by acyl-CoA 6-desaturase (Delta-6 desaturase): 135449015.
* Stearoyl-CoA => Octadecanoic acid. Stearoyl-CoA + H2O <=> CoA + Octadecanoic acid (R08174, EC 3.1.2.2). Catalysed by acyl-coenzyme A thioesterase 1/2/4: 135448265; acyl-coenzyme A thioesterase 7: ACOT7.
* Eicosanoyl-CoA => Icosanoic acid. Eicosanoyl-CoA + H2O <=> CoA + Icosanoic acid (R08175, EC 3.1.2.2). Catalysed by acyl-coenzyme A thioesterase 1/2/4: 135448265.
* (9Z,12Z,15Z,18Z,21Z)-Tetracosapentaenoyl-CoA => (6Z,9Z,12Z,15Z,18Z,21Z)-Tetracosahexaenoyl-CoA. (9Z,12Z,15Z,18Z,21Z)-Tetracosapentaenoyl-CoA + 2 Ferrocytochrome b5 + Oxygen + 2 H+ <=> (6Z,9Z,12Z,15Z,18Z,21Z)-Tetracosahexaenoyl-CoA + 2 Ferricytochrome b5 + 2 H2O (R11110, EC 1.14.19.3). Catalysed by acyl-CoA 6-desaturase (Delta-6 desaturase): 135449015.
* (9Z,12Z,15Z,18Z)-Tetracosatetraenoyl-CoA => (6Z,9Z,12Z,15Z,18Z)-Tetracosapentaenoyl-CoA. (9Z,12Z,15Z,18Z)-Tetracosatetraenoyl-CoA + 2 Ferrocytochrome b5 + Oxygen + 2 H+ <=> (6Z,9Z,12Z,15Z,18Z)-Tetracosapentaenoyl-CoA + 2 Ferricytochrome b5 + 2 H2O (R11111, EC 1.14.19.3). Catalysed by acyl-CoA 6-desaturase (Delta-6 desaturase): 135449015.
* Icosenoyl-CoA => (8Z,11Z)-Icosadienoyl-CoA. Icosenoyl-CoA + 2 Ferrocytochrome b5 + Oxygen + 2 H+ <=> (8Z,11Z)-Icosadienoyl-CoA + 2 Ferricytochrome b5 + 2 H2O (R12168, EC 1.14.19.3). Catalysed by acyl-CoA 6-desaturase (Delta-6 desaturase): 135449015.
* (11Z,14Z,17Z)-Icosatrienoyl-CoA => (8Z,11Z,14Z,17Z)-Icosatetraenoyl-CoA. (11Z,14Z,17Z)-Icosatrienoyl-CoA + 2 Ferrocytochrome b5 + Oxygen + 2 H+ <=> (8Z,11Z,14Z,17Z)-Icosatetraenoyl-CoA + 2 Ferricytochrome b5 + 2 H2O (R12170, EC 1.14.19.3). Catalysed by acyl-CoA 6-desaturase (Delta-6 desaturase): 135449015.
* (5Z,8Z,11Z,14Z,17Z)-Icosapentaenoyl-CoA => (5Z,8Z,11Z,14Z,17Z)-Icosapentaenoic acid. (5Z,8Z,11Z,14Z,17Z)-Icosapentaenoyl-CoA + H2O <=> CoA + (5Z,8Z,11Z,14Z,17Z)-Icosapentaenoic acid (R08179, EC 3.1.2.2). Catalysed by acyl-coenzyme A thioesterase 1/2/4: 135448265.
* (11Z,14Z)-Icosadienoyl-CoA => 8,11,14-Eicosatrienoyl-CoA. (11Z,14Z)-Icosadienoyl-CoA + 2 Ferrocytochrome b5 + Oxygen + 2 H+ <=> 8,11,14-Eicosatrienoyl-CoA + 2 Ferricytochrome b5 + 2 H2O (R12171, EC 1.14.19.3). Catalysed by acyl-CoA 6-desaturase (Delta-6 desaturase): 135449015.
* 8,11,14-Eicosatrienoyl-CoA => Dihomo-gamma-linolenate. 8,11,14-Eicosatrienoyl-CoA + H2O <=> CoA + Dihomo-gamma-linolenate (R08182, EC 3.1.2.2). Catalysed by acyl-coenzyme A thioesterase 1/2/4: 135448265.
* Arachidonyl-CoA => Arachidonate. Arachidonyl-CoA + H2O <=> CoA + Arachidonate (R08183, EC 3.1.2.2). Catalysed by acyl-coenzyme A thioesterase 1/2/4: 135448265.
* Palmitoyl-CoA => Sapienoyl-CoA. Palmitoyl-CoA + 2 Ferrocytochrome b5 + Oxygen + 2 H+ <=> Sapienoyl-CoA + 2 Ferricytochrome b5 + 2 H2O (R12172, EC 1.14.19.3). Catalysed by acyl-CoA 6-desaturase (Delta-6 desaturase): 135449015.
* Palmitoyl-CoA => Palmitoleoyl-CoA. Palmitoyl-CoA + 2 Ferrocytochrome b5 + Oxygen + 2 H+ <=> Palmitoleoyl-CoA + 2 Ferricytochrome b5 + 2 H2O (R12173, EC 1.14.19.1). Catalysed by stearoyl-CoA desaturase (Delta-9 desaturase): SCD5, SCD.

## Other genes on the map
* 135448205: bile acid-CoA:amino acid N-acyltransferase [K00659; EC 2.3.1.65, 3.1.2.27, 3.1.2.2]
* ELOVL2 (135444103): elongation of very long chain fatty acids protein 2 [K10205; EC 2.3.1.199]
* ELOVL5 (135445307): elongation of very long chain fatty acids protein 5 [K10244; EC 2.3.1.199]
* ELOVL1 (135450849): elongation of very long chain fatty acids protein 1 [K10247; EC 2.3.1.199]
* 135442219: elongation of very long chain fatty acids protein 4 [K10249; EC 2.3.1.199]
* ELOVL4 (135445261): elongation of very long chain fatty acids protein 4 [K10249; EC 2.3.1.199]
* ELOVL7 (135459499): elongation of very long chain fatty acids protein 7 [K10250; EC 2.3.1.199]

## Modules complete in this genome
* beta-Oxidation, peroxisome, VLCFA (M00861)
